Organism: Rahnella aquatilis CIP 78.65 = ATCC 33071. Proteins placed by automatic annotation (unreviewed entries).

Member: thymidylate synthase (EC 2.1.1.45). Genes: thyA (Rahaq2_0892, H2IWY5)
  dUMP + (6R)-5,10-methylene-5,6,7,8-tetrahydrofolate = 7,8-dihydrofolate + dTMP [RHEA:12104]

Pathway: dTTP biosynthesis (pyrimidine metabolism) in Rahnella aquatilis CIP 78.65 = ATCC 33071.
